Folate biosynthesis in Spiribacter salinus M19 40
Subsystem of EMBL GEMs Spiribacter salinus M19 40, a genome-scale metabolic model of Spiribacter salinus M19 40. It holds 3 reactions and 2 genes.
The model file names no subsystems; reactions are grouped by the subsystem or pathway that their identifiers have in BiGG, VMH, KEGG or MetaCyc, so a group may be only a fragment of its pathway.

1. Dihydroneopterin aldolase (DHNPA_1)
   Dihydroneopterin => Glycolaldehyde + 2 Amino 4 hydroxy 6 hydroxymethyl 7 8 dihydropteridine  (cytosol)

2. Dihydropteroate synthase (DHPS)
   4-Aminobenzoate + 2 Amino 4 hydroxy 6 hydroxymethyl 7 8 dihydropteridine => Dihydropteroate + H2O  (cytosol)
   Genes: WP_016353016.1

3. PABB, EC 2.6.1.85
   Chorismate + Ammonium => 4-amino-4-deoxychorismate + H2O  (cytosol)
   Genes: WP_016352830.1